# GPC4
Organism: Sus scrofa

Receptors in cell-cell communication lists:
LRRTM4: listed by ConnectomeDB2025; inferred from the human pair; PMID 23911103
PTPRS: listed by ConnectomeDB2025; inferred from the human pair; PMID 29934346